Streptomycin biosynthesis - Enterococcus saigonensis
KEGG pathway esg00521
Organism: Enterococcus saigonensis (Prokaryotes > Bacteria > Bacilli > Enterococcus)
Derived from the reference map by orthology, which does not show that the pathway is active here.
Class: Metabolism > Biosynthesis of other secondary metabolites

Streptomycin is an aminocyclitol-aminoglycoside antibiotic produced by Streptomyces griseus. Streptomycin consists of aminocyclitol (streptidine), 6-deoxyhexose (streptose), and N-methyl-L-glucosamine moieties, which are formed by independent biosynthetic pathways. All of the moieties are derived from D-glucose. The streptidine moiety is synthesized via myo-inositol, which is then oxidized at C-1 and transaminated to give scyllo-inosamine. After phosphorylation, the compound is transamidinated by arginine. The same procedure is repeated at the C-3 position. The streptose moiety is made from D-glucose via a dTDP-glucose pathway. The exact biosynthetic route for the N-methyl-L-glucosamine moiety is unknown, though the biosynthetic gene cluster have been proposed.

Reactions
D-Glucose 1-phosphate <=> D-Glucose 6-phosphate (R08639, EC 5.4.2.2). Catalysed by phosphoglucomutase: EsVE80_00250, pgm2 (EsVE80_09050).
1D-myo-Inositol 3-phosphate => myo-Inositol. 1D-myo-Inositol 3-phosphate + H2O <=> myo-Inositol + Orthophosphate (R01187, EC 3.1.3.25). Catalysed by myo-inositol-1(or 4)-monophosphatase: suhB (EsVE80_15000).
D-Glucose => D-Glucose 6-phosphate. ATP + D-Glucose <=> ADP + D-Glucose 6-phosphate (R00299, EC 2.7.1.2). Catalysed by glucokinase: glcK_1 (EsVE80_08170), glcK_2 (EsVE80_10470).
